Multi-process regulation > Programmed Cell Death (PCD) system > PCD suppressor protein kinase (ADI3)
Solanum tuberosum, MapMan bin assignment (PLAZA 5.0)

Identifier: 27.2.7
Parent bin: Multi-process regulation > Programmed Cell Death (PCD) system

Genes assigned to this bin (2):
- LOC102599591 (serine/threonine-protein kinase D6PK-like)
- LOC102604227 (serine/threonine-protein kinase D6PK)
